1-deoxy-D-xylulose 5-phosphate biosynthesis in Brevundimonas bullata

Class: Metabolic intermediate biosynthesis. Proteins placed by automatic annotation (unreviewed entries).

Sub-pathway: 1-deoxy-D-xylulose 5-phosphate from D-glyceraldehyde 3-phosphate and pyruvate
Step 1 of 1: 1-deoxy-D-xylulose-5-phosphate synthase (EC 2.2.1.7). Genes: dxs (HNP32_002433, A0A7W7IQL1)
  D-glyceraldehyde 3-phosphate + pyruvate + H(+) = 1-deoxy-D-xylulose 5-phosphate + CO2 [RHEA:12605]
